Organism: Paracoccus haeundaensis. Proteins placed by automatic annotation (unreviewed entries).

Other members. Genes: FHD67_12890 (A0A5C4R596), FHD67_00030 (A0A5C4RBQ9)

Pathway: methylamine degradation (one-carbon metabolism) in Paracoccus haeundaensis.
